L-arabinose degradation via L-ribulose in Glycomyces albidus

Class: Carbohydrate degradation. Proteins placed by automatic annotation (unreviewed entries).

Sub-pathway: D-xylulose 5-phosphate from L-arabinose (bacterial route)
Step 1 of 3: L-arabinose isomerase (EC 5.3.1.4). Genes: araA (GFD30_02340, A0A6L5G460)
  beta-L-arabinopyranose = L-ribulose [RHEA:14821]
Step 2 of 3: ribulokinase (EC 2.7.1.16). Genes: araB (GFD30_02330, A0A6L5G458)
  L-ribulose + ATP = L-ribulose 5-phosphate + ADP + H(+) [RHEA:22072]
  D-ribulose + ATP = D-ribulose 5-phosphate + ADP + H(+) [RHEA:17601]
